(S)-3-hydroxy-3-methylglutaryl-CoA degradation in Marinobacter oulmenensis

Class: Metabolic intermediate metabolism. Proteins placed by automatic annotation (unreviewed entries).

Sub-pathway: acetoacetate from (S)-3-hydroxy-3-methylglutaryl-CoA
Step 1 of 1: hydroxymethylglutaryl-CoA lyase (EC 4.1.3.4). Genes: HNR38_000437 (A0A840U4B7), HNR38_001873 (A0A840U6K8)
  (3S)-3-hydroxy-3-methylglutaryl-CoA = acetoacetate + acetyl-CoA [RHEA:24404]
